Organism: Davidia involucrata
Source: MapMan bin assignment (PLAZA 5.0)

Subgroup 1 (4):
Dinv17156, Dinv25962, Dinv43509, Dinv43950

MapMan bin: Protein modification > glycosylation > N-linked glycosylation > paucimannosidic N-glycan formation
Identifier: 18.1.1.7
Parent bin: Protein modification > glycosylation > N-linked glycosylation
Child terms with annotated genes: Protein modification > glycosylation > N-linked glycosylation > paucimannosidic N-glycan formation > beta-N-acetylhexosaminidase (HEXO) (4)
